# Protein homeostasis > proteolysis > serine-type peptidase activities > S8-class protease (subtilisin) families

Organism: Magnolia biondii
Source: MapMan bin assignment (PLAZA 5.0)

Protein homeostasis > proteolysis > serine-type peptidase activities > S8-class protease (subtilisin) families > protease (SBT1) (9):
- MBI07_g08909_MAGBIO
- MBI09_g14150_MAGBIO
- MBI10_g16815_MAGBIO
- MBI12_g22443_MAGBIO
- MBI12_g36690_MAGBIO
- MBI16_g14966_MAGBIO
- MBI16_g18347_MAGBIO
- MBI18_g21803_MAGBIO
- MBI19_g09831_MAGBIO

Protein homeostasis > proteolysis > serine-type peptidase activities > S8-class protease (subtilisin) families > protease (SBT2) (2):
MBI02_g45020_MAGBIO, MBI18_g14309_MAGBIO

Protein homeostasis > proteolysis > serine-type peptidase activities > S8-class protease (subtilisin) families > protease (SBT3) (2):
MBI11_g31292_MAGBIO, MBI01_g21721_MAGBIO

Protein homeostasis > proteolysis > serine-type peptidase activities > S8-class protease (subtilisin) families > protease (SBT4) (5):
MBI12_g29936_MAGBIO, MBI12_g29938_MAGBIO, MBI12_g36690_MAGBIO, MBI14_g02872_MAGBIO, MBI16_g38288_MAGBIO

Protein homeostasis > proteolysis > serine-type peptidase activities > S8-class protease (subtilisin) families > protease (SBT5) (5):
- MBI15_g00873_MAGBIO
- MBI06_g14252_MAGBIO
- MBI18_g41137_MAGBIO
- MBI14_g10640_MAGBIO
- MBI13_g45495_MAGBIO

Protein homeostasis > proteolysis > serine-type peptidase activities > S8-class protease (subtilisin) families > protease (SBT6.1) (2):
MBI01_g28040_MAGBIO MBI04_g39576_MAGBIO

Protein homeostasis > proteolysis > serine-type peptidase activities > S8-class protease (subtilisin) families > protease (SBT6.2) (1):
MBI18_g25519_MAGBIO

Identifier: 19.4.2.1
Parent bin: Protein homeostasis > proteolysis > serine-type peptidase activities
Child terms with annotated genes: Protein homeostasis > proteolysis > serine-type peptidase activities > S8-class protease (subtilisin) families > protease (SBT1) (9); Protein homeostasis > proteolysis > serine-type peptidase activities > S8-class protease (subtilisin) families > protease (SBT2) (2); Protein homeostasis > proteolysis > serine-type peptidase activities > S8-class protease (subtilisin) families > protease (SBT3) (2); Protein homeostasis > proteolysis > serine-type peptidase activities > S8-class protease (subtilisin) families > protease (SBT4) (5); Protein homeostasis > proteolysis > serine-type peptidase activities > S8-class protease (subtilisin) families > protease (SBT5) (5); Protein homeostasis > proteolysis > serine-type peptidase activities > S8-class protease (subtilisin) families > protease (SBT6.1) (2); Protein homeostasis > proteolysis > serine-type peptidase activities > S8-class protease (subtilisin) families > protease (SBT6.2) (1)
